Nutrient uptake > nitrogen assimilation > ammonium assimilation > glutamine synthetase activities > cytosolic glutamine synthetase (GLN1)
Setaria viridis, MapMan bin assignment (PLAZA 5.0)

Identifier: 25.1.4.1.1
Parent bin: Nutrient uptake > nitrogen assimilation > ammonium assimilation > glutamine synthetase activities

Genes assigned to this bin (3):
- LOC117837154 (glutamine synthetase cytosolic isozyme 1-1)
- LOC117838069 (glutamine synthetase cytosolic isozyme 1-3)
- LOC117840799 (glutamine synthetase root isozyme 5)
